Organism: Nitrincola lacisaponensis. Proteins placed by automatic annotation (unreviewed entries).

Sub-pathway: sulfite from sulfate
Step 1 of 3: sulfate adenylyltransferase (EC 2.7.7.4). Genes: cysN (ADINL_3109, A0A063XYT0), cysD (ADINL_3110, A0A063Y0F5)
  sulfate + ATP + H(+) = adenosine 5'-phosphosulfate + diphosphate [RHEA:18133]

Pathway: hydrogen sulfide biosynthesis (sulfur metabolism) in Nitrincola lacisaponensis.
